ecModel_batch_improved (Yeast-Species-GEMs, ec_Dekkera_bruxellensis_GEM): Purine metabolism
Organism: Brettanomyces bruxellensis
116 reactions and 52 genes.

1. 3',5'-cyclic-nucleotide phosphodiesterase, EC 3.1.4.53
   3',5'-cyclic dAMP + H2O → dAMP + H+  (cytoplasm)
   Genes: Dekkera_bruxellensis@Seq_2353

2. 3',5'-cyclic-nucleotide phosphodiesterase, EC 3.1.4.53
   3',5'-cyclic IMP + H2O → H+ + IMP  (cytoplasm)
   Genes: Dekkera_bruxellensis@Seq_2353

3. inosine monophosphate cyclohydrolase (reversible), EC 2.1.2.3, 3.5.4.10
   H2O + IMP → phosphoribosyl-formamido-carboxamide  (cytoplasm)
   Genes: A0A3F2Y947_DEKBR

4. inosine monophosphate cyclohydrolase, EC 2.1.2.3, 3.5.4.10
   phosphoribosyl-formamido-carboxamide → H2O + IMP  (cytoplasm)
   Genes: A0A3F2Y947_DEKBR

5. 5'-nucleotidase (IMP) (No1)
   H2O + IMP + 3.5162e-11 prot_A0A3F2Y1W5 → inosine + phosphate  (cytoplasm)
   Genes: A0A3F2Y1W5_DEKBR

6. inosine phosphorylase (No1)
   inosine + phosphate + 9.9206e-09 prot_A0A3F2XZW0 → alpha-D-ribose 1-phosphate(2-) + hypoxanthine  (cytoplasm)
   Genes: A0A3F2XZW0_DEKBR

7. phosphopentomutase, EC 5.4.2.2, 5.4.2.7
   alpha-D-ribose 1-phosphate(2-) → ribose-5-phosphate  (cytoplasm)
   Genes: A0A3F2Y1L3_DEKBR or A0A3F2Y7F2_DEKBR

8. phosphoribosylpyrophosphate synthetase, EC 2.7.6.1
   ATP + ribose-5-phosphate → AMP + H+ + PRPP  (cytoplasm)
   Genes: (A0A3F2Y452_DEKBR and A0A3F2XZ36_DEKBR) or (A0A3F2Y452_DEKBR and Dekkera_bruxellensis@Seq_574) or (A0A3F2Y452_DEKBR and A0A3F2Y4D9_DEKBR) or (A0A3F2Y4D9_DEKBR and A0A3F2Y9S6_DEKBR)

9. adenine phosphoribosyltransferase, EC 2.4.2.7
   adenine + PRPP → AMP + diphosphate  (cytoplasm)
   Genes: A0A3F2YAA1_DEKBR

10. guanine phosphoribosyltransferase, EC 2.4.2.8
   guanine + PRPP → diphosphate + GMP  (cytoplasm)
   Genes: A0A3F2Y6W9_DEKBR

11. guanylate kinase, EC 2.7.4.8
   ATP + GMP → ADP + GDP  (cytoplasm)
   Genes: A0A3F2Y5P7_DEKBR

12. guanylate kinase (GMP:dATP), EC 2.7.4.8
   dATP + GMP → dADP + GDP  (cytoplasm)
   Genes: A0A3F2Y5P7_DEKBR

13. guanylate kinase (GMP:dATP) (reversible), EC 2.7.4.8
   dADP + GDP → dATP + GMP  (cytoplasm)
   Genes: A0A3F2Y5P7_DEKBR

14. nucleoside diphosphate kinase (No1)
   ATP + dADP + 1.3323e-07 prot_A0A3F2Y6K5 → ADP + dATP  (cytoplasm)
   Genes: A0A3F2Y6K5_DEKBR

15. hypoxanthine phosphoribosyltransferase (Hypoxanthine), EC 2.4.2.8
   hypoxanthine + PRPP → diphosphate + IMP  (cytoplasm)
   Genes: A0A3F2Y6W9_DEKBR

16. adenylosuccinate synthase (No1)
   GTP + IMP + L-aspartate + 5.0505e-05 prot_A0A3F2Y5R6 → adenylo-succinate + GDP + 2 H+ + phosphate  (cytoplasm)
   Genes: A0A3F2Y5R6_DEKBR

17. adenylosuccinate lyase, EC 4.3.2.2
   adenylo-succinate → AMP + fumarate  (cytoplasm)
   Genes: Dekkera_bruxellensis@Seq_4651

18. adenylosuccinate lyase (reversible), EC 4.3.2.2
   AMP + fumarate → adenylo-succinate  (cytoplasm)
   Genes: Dekkera_bruxellensis@Seq_4651

19. IMP dehydrogenase (No1)
   H2O + IMP + NAD + 5.2411e-05 prot_A0A3F2Y5I7 → H+ + NADH + xanthosine-5-phosphate  (cytoplasm)
   Genes: A0A3F2Y5I7_DEKBR

20. GMP synthase, EC 6.3.5.2
   ATP + H2O + L-glutamine + xanthosine-5-phosphate → AMP + diphosphate + GMP + 2 H+ + L-glutamate  (cytoplasm)
   Genes: A0A3F2Y5H6_DEKBR

21. phosphoribosylpyrophosphate amidotransferase (No1)
   H2O + L-glutamine + PRPP + 1.3355e-07 prot_A0A3F2Y857 → 5-phosphoribosylamine + diphosphate + L-glutamate  (cytoplasm)
   Genes: A0A3F2Y857_DEKBR

22. phosphoribosylglycinamidine synthetase, EC 6.3.3.1, 6.3.4.13
   5-phosphoribosylamine + ATP + L-glycine → 5-phospho-ribosyl-glycineamide + ADP + H+ + phosphate  (cytoplasm)
   Genes: A0A3F2Y3X8_DEKBR

23. glycinamide ribotide transformylase, EC 2.1.2.2
   10-formyl-THF + 5-phospho-ribosyl-glycineamide → 5'-phosphoribosyl-N-formylglycineamide + H+ + THF  (cytoplasm)
   Genes: A0A3F2Y3V4_DEKBR

24. 5'-phosphoribosylformyl glycinamidine synthetase, EC 6.3.5.3
   5'-phosphoribosyl-N-formylglycineamide + ATP + H2O + L-glutamine → 5'-phosphoribosyl-N-formylglycineamidine + ADP + H+ + L-glutamate + phosphate  (cytoplasm)
   Genes: A0A3F2XZD5_DEKBR

25. phopshoribosylaminoimidazole synthetase, EC 6.3.3.1, 6.3.4.13
   5'-phosphoribosyl-N-formylglycineamidine + ATP → 5'-phosphoribosyl-5-aminoimidazole + ADP + 2 H+ + phosphate  (cytoplasm)
   Genes: A0A3F2Y3X8_DEKBR

26. phosphoribosylaminoimidazole-carboxylase (No1)
   5'-phosphoribosyl-5-aminoimidazole + ATP + CO2 + H2O + 3.6075e-06 prot_A0A3F2Y144 → ADP + H+ + phosphate + phosphoribosyl-carboxy-aminoimidazole  (cytoplasm)
   Genes: A0A3F2Y144_DEKBR

27. phosphoribosyl amino imidazolesuccinocarbozamide synthetase, EC 6.3.2.6
   ATP + L-aspartate + phosphoribosyl-carboxy-aminoimidazole → 5'-phosphoribosyl-4-(N-succinocarboxamide)-5-aminoimidazole + ADP + H+ + phosphate  (cytoplasm)
   Genes: A0A3F2Y851_DEKBR

28. adenylosuccinate lyase (AICAR), EC 4.3.2.2
   5'-phosphoribosyl-4-(N-succinocarboxamide)-5-aminoimidazole → AICAR + fumarate  (cytoplasm)
   Genes: Dekkera_bruxellensis@Seq_4651

29. phosphoribosylaminoimidazolecarboxamide formyltransferase, EC 2.1.2.3, 3.5.4.10
   10-formyl-THF + AICAR → phosphoribosyl-formamido-carboxamide + THF  (cytoplasm)
   Genes: A0A3F2Y947_DEKBR

30. phosphoribosylaminoimidazolecarboxamide formyltransferase (reversible), EC 2.1.2.3, 3.5.4.10
   phosphoribosyl-formamido-carboxamide + THF → 10-formyl-THF + AICAR  (cytoplasm)
   Genes: A0A3F2Y947_DEKBR

31. phosphopentomutase (reversible), EC 5.4.2.2, 5.4.2.7
   ribose-5-phosphate → alpha-D-ribose 1-phosphate(2-)  (cytoplasm)
   Genes: A0A3F2Y1L3_DEKBR or A0A3F2Y7F2_DEKBR

32. guanosine phosphorylase (reversible) (No1)
   alpha-D-ribose 1-phosphate(2-) + guanine + 1.7581e-06 prot_A0A3F2XZW0 → guanosine + phosphate  (cytoplasm)
   Genes: A0A3F2XZW0_DEKBR

33. guanosine phosphorylase (No1)
   guanosine + phosphate + 3.171e-07 prot_A0A3F2XZW0 → alpha-D-ribose 1-phosphate(2-) + guanine  (cytoplasm)
   Genes: A0A3F2XZW0_DEKBR

34. inosine phosphorylase (reversible) (No1)
   alpha-D-ribose 1-phosphate(2-) + hypoxanthine + 2.1872e-06 prot_A0A3F2XZW0 → inosine + phosphate  (cytoplasm)
   Genes: A0A3F2XZW0_DEKBR

35. guanine deaminase (No1)
   guanine + H+ + H2O + 4.2801e-07 prot_A0A3F2Y8I2 → 9H-xanthine + ammonium  (cytoplasm)
   Genes: A0A3F2Y8I2_DEKBR

36. 3',5'-cyclic-nucleotide phosphodiesterase, EC 3.1.4.53
   3',5'-cyclic GMP + H2O → GMP + H+  (cytoplasm)
   Genes: Dekkera_bruxellensis@Seq_2353

37. 3',5'-cyclic-nucleotide phosphodiesterase, EC 3.1.4.53
   3',5'-cyclic CMP + H2O → CMP + H+  (cytoplasm)
   Genes: Dekkera_bruxellensis@Seq_2353

38. adenosine kinase, EC 2.7.1.20
   adenosine + ATP → ADP + AMP + H+  (cytoplasm)
   Genes: A0A3F2Y327_DEKBR

39. adenosine monophosphate deaminase, EC 3.5.4.6
   AMP + H+ + H2O → ammonium + IMP  (cytoplasm)
   Genes: A0A3F2Y7K8_DEKBR

40. adenylate cyclase, EC 4.6.1.1
   ATP → 3',5'-cyclic AMP + diphosphate  (cytoplasm)
   Genes: A0A3F2Y8M3_DEKBR

41. 3',5'-cyclic-nucleotide phosphodiesterase (No1)
   3',5'-cyclic AMP + H2O + 4.1646e-07 prot_A0A3F2Y807 → AMP + H+  (cytoplasm)
   Genes: A0A3F2Y807_DEKBR

42. ATP adenylyltransferase, EC 2.7.7.5, 2.7.7.53
   ADP + ATP + H+ → P(1),P(4)-bis(5'-adenosyl) tetraphosphate + phosphate  (cytoplasm)
   Genes: A0A3F2Y393_DEKBR

43. Ap4A hydrolase, EC 3.6.1.29
   H2O + P(1),P(4)-bis(5'-adenosyl) tetraphosphate → 2 ADP + 2 H+  (cytoplasm)
   Genes: A0A3F2Y8V8_DEKBR

44. ATP adenylyltransferase, EC 2.7.7.5, 2.7.7.53
   ADP + GTP + H+ → P1-(5'-adenosyl),P4-(5'-guanosyl) tetraphosphate + phosphate  (cytoplasm)
   Genes: A0A3F2Y393_DEKBR

45. ATP adenylyltransferase, EC 2.7.7.5, 2.7.7.53
   GDP + GTP + H+ → P(1),P(4)-bis(5'-guanosyl) tetraphosphate + phosphate  (cytoplasm)
   Genes: A0A3F2Y393_DEKBR

46. ATPase, cytosolic, EC 3.6.1.5, 3.6.3.6
   ATP [cytoplasm] + H2O [cytoplasm] → ADP [cytoplasm] + H+ [extracellular] + phosphate [cytoplasm]
   Genes: A0A3F2YA73_DEKBR

47. nucleoside diphosphatase, EC 3.6.1.5
   ADP + H2O → AMP + H+ + phosphate  (cytoplasm)
   Genes: A0A3F2YA73_DEKBR

48. nucleoside diphosphatase, EC 3.6.1.5
   GDP + H2O → GMP + H+ + phosphate  (cytoplasm)
   Genes: A0A3F2YA73_DEKBR

49. nucleoside diphosphatase, EC 3.6.1.5
   H2O + UDP → H+ + phosphate + UMP  (cytoplasm)
   Genes: A0A3F2YA73_DEKBR

50. nucleoside triphosphatase, EC 3.6.1.5
   GTP + H2O → GDP + H+ + phosphate  (cytoplasm)
   Genes: A0A3F2Y509_DEKBR or VPS1 or A0A3F2Y8W1_DEKBR or A0A3F2YA73_DEKBR

51. pyruvate kinase, EC 2.7.1.40
   ADP + H+ + phosphoenolpyruvate → ATP + pyruvate  (cytoplasm)
   Genes: Dekkera_bruxellensis@Seq_5579

52. sulfate adenylyltransferase (ADP), EC 2.7.7.5, 2.7.7.53
   ADP + H+ + sulphate → 5'-adenylyl sulfate + phosphate  (cytoplasm)
   Genes: A0A3F2Y393_DEKBR

53. adenylyl-sulfate kinase (No1)
   5'-adenylyl sulfate + ATP + 6.3131e-05 prot_A0A3F2Y1Z1 → 3'-phospho-5'-adenylyl sulfate + ADP + H+  (cytoplasm)
   Genes: A0A3F2Y1Z1_DEKBR

54. Ap4A hydrolase (reversible), EC 3.6.1.29
   2 ADP + 2 H+ → H2O + P(1),P(4)-bis(5'-adenosyl) tetraphosphate  (cytoplasm)
   Genes: A0A3F2Y8V8_DEKBR

55. adenine deaminase (No1)
   adenine + H+ + H2O + 1.3889e-06 prot_A0A3F2XWM1 → ammonium + hypoxanthine  (cytoplasm)
   Genes: A0A3F2XWM1_DEKBR

56. adenosine deaminase (No1)
   adenosine + H+ + H2O + 1.3889e-06 prot_A0A3F2XWM1 → ammonium + inosine  (cytoplasm)
   Genes: A0A3F2XWM1_DEKBR

57. adenylate kinase (arm)
   AMP + ATP → pmet_r_0148  (cytoplasm)
   Genes: A0A3F2Y7H1_DEKBR or A0A3F2Y2I8_DEKBR or A0A3F2Y7H1_DEKBR

58. adenylate kinase (No1)
   pmet_r_0148 + 3.1584e-07 prot_A0A3F2Y7H1 → 2 ADP  (cytoplasm)
   Genes: A0A3F2Y7H1_DEKBR

59. adenylate kinase (No2)
   pmet_r_0148 + 3.1584e-07 prot_A0A3F2Y2I8 → 2 ADP  (cytoplasm)
   Genes: A0A3F2Y2I8_DEKBR

60. adenylate kinase (No1)
   AMP [mitochondrion] + ATP [mitochondrion] + 2.3742e-06 prot_A0A3F2Y334 [cytoplasm] → 2 ADP [mitochondrion]
   Genes: A0A3F2Y334_DEKBR

61. adenylate kinase (GTP) (No1)
   AMP [mitochondrion] + GTP [mitochondrion] + 2.3742e-06 prot_A0A3F2Y334 [cytoplasm] → ADP [mitochondrion] + GDP [mitochondrion]
   Genes: A0A3F2Y334_DEKBR

62. deoxyadenosine deaminase (No1)
   2'-deoxyadenosine + H+ + H2O + 1.3889e-06 prot_A0A3F2XWM1 → 2'-deoxyinosine + ammonium  (cytoplasm)
   Genes: A0A3F2XWM1_DEKBR

63. nucleoside diphosphate kinase (No1)
   ATP + dTDP + 1.3323e-07 prot_A0A3F2Y6K5 → ADP + dTTP  (cytoplasm)
   Genes: A0A3F2Y6K5_DEKBR

64. nucleoside diphosphate kinase (No1)
   ATP + GDP + 1.3323e-07 prot_A0A3F2Y6K5 → ADP + GTP  (cytoplasm)
   Genes: A0A3F2Y6K5_DEKBR

65. nucleoside-diphosphate kinase (ATP:UDP) (No1)
   ATP + UDP + 1.3323e-07 prot_A0A3F2Y6K5 → ADP + UTP  (cytoplasm)
   Genes: A0A3F2Y6K5_DEKBR

66. nucleoside triphosphatase, EC 3.6.1.5
   H2O + UTP → H+ + phosphate + UDP  (cytoplasm)
   Genes: A0A3F2YA73_DEKBR

67. purine-nucleoside phosphorylase (No1)
   nicotinamide ribose + phosphate + 2.4452e-06 prot_A0A3F2Y5B6 + 2.4452e-06 prot_A0A3F2XZW0 + 2.4452e-06 prot_A0A3F2YAB8 → alpha-D-ribose 1-phosphate(2-) + H+ + nicotinamide  (cytoplasm)
   Genes: A0A3F2YAB8_DEKBR and A0A3F2Y5B6_DEKBR and A0A3F2XZW0_DEKBR

68. ribonucleotide reductase (arm)
   ADP + TRX1 → pmet_r_0974  (cytoplasm)
   Genes: A0A3F2XX08_DEKBR or A0A3F2Y6Q5_DEKBR or A0A3F2Y8T2_DEKBR

69. ribonucleotide reductase (No1)
   pmet_r_0974 + 2.1533e-05 prot_A0A3F2XX08 → dADP + H2O + TRX1 disulphide  (cytoplasm)
   Genes: A0A3F2XX08_DEKBR

70. ribonucleotide reductase (No2)
   pmet_r_0974 + 2.1533e-05 prot_A0A3F2Y6Q5 → dADP + H2O + TRX1 disulphide  (cytoplasm)
   Genes: A0A3F2Y6Q5_DEKBR

71. ribonucleotide reductase (No3)
   pmet_r_0974 + 2.1533e-05 prot_A0A3F2Y8T2 → dADP + H2O + TRX1 disulphide  (cytoplasm)
   Genes: A0A3F2Y8T2_DEKBR

72. ribonucleotide reductase (arm)
   ADP + TRX1 → pmet_r_0975  (nucleus)
   Genes: A0A3F2XX08_DEKBR or A0A3F2Y6Q5_DEKBR or A0A3F2Y8T2_DEKBR

73. ribonucleotide reductase (No1)
   2.1533e-05 prot_A0A3F2XX08 [cytoplasm] + pmet_r_0975 [nucleus] → dADP [nucleus] + H2O [nucleus] + TRX1 disulphide [nucleus]
   Genes: A0A3F2XX08_DEKBR

74. ribonucleotide reductase (No2)
   2.1533e-05 prot_A0A3F2Y6Q5 [cytoplasm] + pmet_r_0975 [nucleus] → dADP [nucleus] + H2O [nucleus] + TRX1 disulphide [nucleus]
   Genes: A0A3F2Y6Q5_DEKBR

75. ribonucleotide reductase (No3)
   2.1533e-05 prot_A0A3F2Y8T2 [cytoplasm] + pmet_r_0975 [nucleus] → dADP [nucleus] + H2O [nucleus] + TRX1 disulphide [nucleus]
   Genes: A0A3F2Y8T2_DEKBR

76. ribonucleotide reductase (arm)
   CDP + TRX1 → pmet_r_0977  (nucleus)
   Genes: A0A3F2XX08_DEKBR or A0A3F2Y6Q5_DEKBR or A0A3F2Y8T2_DEKBR

77. ribonucleotide reductase (No1)
   2.1533e-05 prot_A0A3F2XX08 [cytoplasm] + pmet_r_0977 [nucleus] → dCDP [nucleus] + H2O [nucleus] + TRX1 disulphide [nucleus]
   Genes: A0A3F2XX08_DEKBR

78. ribonucleotide reductase (No2)
   2.1533e-05 prot_A0A3F2Y6Q5 [cytoplasm] + pmet_r_0977 [nucleus] → dCDP [nucleus] + H2O [nucleus] + TRX1 disulphide [nucleus]
   Genes: A0A3F2Y6Q5_DEKBR

79. ribonucleotide reductase (No3)
   2.1533e-05 prot_A0A3F2Y8T2 [cytoplasm] + pmet_r_0977 [nucleus] → dCDP [nucleus] + H2O [nucleus] + TRX1 disulphide [nucleus]
   Genes: A0A3F2Y8T2_DEKBR

80. ribonucleotide reductase (arm)
   GDP + TRX1 → pmet_r_0978  (cytoplasm)
   Genes: A0A3F2XX08_DEKBR or A0A3F2Y6Q5_DEKBR or A0A3F2Y8T2_DEKBR

81. ribonucleotide reductase (No1)
   2.1533e-05 prot_A0A3F2XX08 + pmet_r_0978 → dGDP + H2O + TRX1 disulphide  (cytoplasm)
   Genes: A0A3F2XX08_DEKBR

82. deoxyguanylate kinase (dGMP:ATP) (reversible), EC 2.7.4.8
   ADP + dGDP → ATP + dGMP  (cytoplasm)
   Genes: A0A3F2Y5P7_DEKBR

83. deoxyguanylate kinase (dGMP:ATP), EC 2.7.4.8
   ATP + dGMP → ADP + dGDP  (cytoplasm)
   Genes: A0A3F2Y5P7_DEKBR

84. nucleoside diphosphate kinase (No1)
   ATP + dGDP + 1.3323e-07 prot_A0A3F2Y6K5 → ADP + dGTP  (cytoplasm)
   Genes: A0A3F2Y6K5_DEKBR

85. ribonucleotide reductase (No2)
   2.1533e-05 prot_A0A3F2Y6Q5 + pmet_r_0978 → dGDP + H2O + TRX1 disulphide  (cytoplasm)
   Genes: A0A3F2Y6Q5_DEKBR

86. ribonucleotide reductase (No3)
   2.1533e-05 prot_A0A3F2Y8T2 + pmet_r_0978 → dGDP + H2O + TRX1 disulphide  (cytoplasm)
   Genes: A0A3F2Y8T2_DEKBR

87. ribonucleotide reductase (arm)
   GDP + TRX1 → pmet_r_0979  (nucleus)
   Genes: A0A3F2XX08_DEKBR or A0A3F2Y6Q5_DEKBR or A0A3F2Y8T2_DEKBR

88. ribonucleotide reductase (No1)
   2.1533e-05 prot_A0A3F2XX08 [cytoplasm] + pmet_r_0979 [nucleus] → dGDP [nucleus] + H2O [nucleus] + TRX1 disulphide [nucleus]
   Genes: A0A3F2XX08_DEKBR

89. ribonucleotide reductase (No2)
   2.1533e-05 prot_A0A3F2Y6Q5 [cytoplasm] + pmet_r_0979 [nucleus] → dGDP [nucleus] + H2O [nucleus] + TRX1 disulphide [nucleus]
   Genes: A0A3F2Y6Q5_DEKBR

90. ribonucleotide reductase (No3)
   2.1533e-05 prot_A0A3F2Y8T2 [cytoplasm] + pmet_r_0979 [nucleus] → dGDP [nucleus] + H2O [nucleus] + TRX1 disulphide [nucleus]
   Genes: A0A3F2Y8T2_DEKBR

91. sulfate adenylyltransferase (No1)
   ATP + H+ + sulphate + 7.716e-06 prot_A0A3F2Y0G5 → 5'-adenylyl sulfate + diphosphate  (cytoplasm)
   Genes: A0A3F2Y0G5_DEKBR

92. adenylate kinase (GTP) (reversible) (No1)
   ADP [mitochondrion] + GDP [mitochondrion] + 2.3742e-06 prot_A0A3F2Y334 [cytoplasm] → AMP [mitochondrion] + GTP [mitochondrion]
   Genes: A0A3F2Y334_DEKBR

93. allantoate amidinohydrolase, EC 3.5.3.4
   allantoate + H2O → urea + ureidoglycolic acid  (cytoplasm)
   Genes: A0A3F2Y1J0_DEKBR

94. allantoate amidinohydrolase (reversible), EC 3.5.3.4
   urea + ureidoglycolic acid → allantoate + H2O  (cytoplasm)
   Genes: A0A3F2Y1J0_DEKBR

95. allantoinase, reaction (reversible), EC 3.5.2.5
   allantoate + H+ → allantoin + H2O  (cytoplasm)
   Genes: Dekkera_bruxellensis@Seq_783

96. allantoinase, reaction, EC 3.5.2.5
   allantoin + H2O → allantoate + H+  (cytoplasm)
   Genes: Dekkera_bruxellensis@Seq_783

97. ureidoglycolate hydrolase, EC 4.3.2.3
   2 H+ + H2O + ureidoglycolic acid → 2 ammonium + CO2 + glyoxylate  (cytoplasm)
   Genes: A0A3F2Y2C2_DEKBR or Dekkera_bruxellensis@Seq_2222

98. nucleoside diphosphatase, EC 3.6.1.5
   CDP + H2O → CMP + H+ + phosphate  (cytoplasm)
   Genes: A0A3F2YA73_DEKBR

99. nucleoside diphosphatase, EC 3.6.1.5
   H2O + IDP → H+ + IMP + phosphate  (cytoplasm)
   Genes: A0A3F2YA73_DEKBR

100. nucleoside triphosphatase, EC 3.6.1.5
   CTP + H2O → CDP + H+ + phosphate  (cytoplasm)
   Genes: A0A3F2YA73_DEKBR

101. nucleoside diphosphate kinase (No1)
   ATP + CDP + 1.3323e-07 prot_A0A3F2Y6K5 → ADP + CTP  (cytoplasm)
   Genes: A0A3F2Y6K5_DEKBR

102. ribonucleotide reductase (arm)
   CDP + TRX1 → pmet_r_0976  (cytoplasm)
   Genes: A0A3F2XX08_DEKBR or A0A3F2Y6Q5_DEKBR or A0A3F2Y8T2_DEKBR

103. ribonucleotide reductase (No1)
   2.1533e-05 prot_A0A3F2XX08 + pmet_r_0976 → dCDP + H2O + TRX1 disulphide  (cytoplasm)
   Genes: A0A3F2XX08_DEKBR

104. nucleoside diphosphate kinase (No1)
   ATP + dCDP + 1.3323e-07 prot_A0A3F2Y6K5 → ADP + dCTP  (cytoplasm)
   Genes: A0A3F2Y6K5_DEKBR

105. ribonucleotide reductase (No2)
   2.1533e-05 prot_A0A3F2Y6Q5 + pmet_r_0976 → dCDP + H2O + TRX1 disulphide  (cytoplasm)
   Genes: A0A3F2Y6Q5_DEKBR

106. ribonucleotide reductase (No3)
   2.1533e-05 prot_A0A3F2Y8T2 + pmet_r_0976 → dCDP + H2O + TRX1 disulphide  (cytoplasm)
   Genes: A0A3F2Y8T2_DEKBR

107. nucleoside triphosphatase, EC 3.6.1.5
   H2O + ITP → H+ + IDP + phosphate  (cytoplasm)
   Genes: A0A3F2YA73_DEKBR

108. nucleoside diphosphate kinase (No1)
   ATP + IDP + 1.3323e-07 prot_A0A3F2Y6K5 → ADP + ITP  (cytoplasm)
   Genes: A0A3F2Y6K5_DEKBR

109. phosphoglucomutase, EC 5.4.2.2
   D-glucose 6-phosphate → D-glucose 1-phosphate  (cytoplasm)
   Genes: A0A3F2Y1L3_DEKBR

110. phosphoglucomutase (reversible), EC 5.4.2.2
   D-glucose 1-phosphate → D-glucose 6-phosphate  (cytoplasm)
   Genes: A0A3F2Y1L3_DEKBR

111. nucleoside diphosphate kinase (No1)
   ATP + dIDP + 1.3323e-07 prot_A0A3F2Y6K5 → ADP + dITP  (cytoplasm)
   Genes: A0A3F2Y6K5_DEKBR

112. nucleoside diphosphate kinase (reversible) (No1)
   ADP + dITP + 1.3323e-07 prot_A0A3F2Y6K5 → ATP + dIDP  (cytoplasm)
   Genes: A0A3F2Y6K5_DEKBR

113. nucleoside diphosphate kinase (No1)
   ATP + dUDP + 1.3323e-07 prot_A0A3F2Y6K5 → ADP + dUTP  (cytoplasm)
   Genes: A0A3F2Y6K5_DEKBR

114. nucleoside diphosphate kinase (reversible) (No1)
   ADP + dUTP + 1.3323e-07 prot_A0A3F2Y6K5 → ATP + dUDP  (cytoplasm)
   Genes: A0A3F2Y6K5_DEKBR

115. guanosine phosphorylase (No1)
   guanosine [mitochondrion] + phosphate [mitochondrion] + 3.171e-07 prot_A0A3F2XZW0 [cytoplasm] → alpha-D-ribose 1-phosphate(2-) [mitochondrion] + guanine [mitochondrion]
   Genes: A0A3F2XZW0_DEKBR

116. guanosine phosphorylase (reversible) (No1)
   alpha-D-ribose 1-phosphate(2-) [mitochondrion] + guanine [mitochondrion] + 1.7581e-06 prot_A0A3F2XZW0 [cytoplasm] → guanosine [mitochondrion] + phosphate [mitochondrion]
   Genes: A0A3F2XZW0_DEKBR